Oxidoreductases: acting on paired donors, with incorporation or reduction of molecular oxygen. The oxygen incorporated need not be derived from O2 (EC 1.14) in the metabolic network rhea_RHOBA of Rhodopirellula baltica (strain DSM 10527 / NCIMB 13988 / SH1)

- nitric oxide dioxygenase: 2 nitric oxide + NADH + 2 O2 <=> NAD(+) + H(+) + 2 nitrate [generic compartment 1]. Genes: RB12262. EC 1.14.12.17
- nitric oxide dioxygenase: 2 nitric oxide + NADPH + 2 O2 <=> NADP(+) + H(+) + 2 nitrate [generic compartment 1]. Genes: RB12262. EC 1.14.12.17
